MapMan bin: Vesicle trafficking > Golgi-ER retrograde trafficking > Coat protein I (COPI) coatomer machinery > coat protein complex > cargo adaptor F-subcomplex > subunit gamma
Species: Zoysia japonica ssp. nagirizaki
Database: MapMan bin assignment (PLAZA 5.0)
Identifier: 22.2.1.1.4.2
Parent bin: Vesicle trafficking > Golgi-ER retrograde trafficking > Coat protein I (COPI) coatomer machinery > coat protein complex > cargo adaptor F-subcomplex

Genes assigned to this bin (3):
- Zjn_sc00030.1.g01490.1.sm.mkhc
- Zjn_sc00051.1.g00150.1.am.mkhc
- Zjn_sc00002.1.g09190.1.sm.mkhc
